Phosphatidylethanolamine biosynthesis in Sinosuthora webbiana

Class: Phospholipid metabolism. Proteins placed by automatic annotation (unreviewed entries).

Other members. Genes: Pisd (SINWEB_R01722, A0A7K4TZ13), Pcyt2 (SINWEB_R10965, A0A7K4U315)
